# Redox homeostasis > glutathione-based redox regulation > glutathione S-transferase activities > class lambda glutathione S-transferase

Organism: Brassica napus
Source: MapMan bin assignment (PLAZA 5.0)

Genes assigned to this bin (4):
- C08p30280
- C02p00670
- C02p00660
- A09p48070

Identifier: 10.3.3.5
Parent bin: Redox homeostasis > glutathione-based redox regulation > glutathione S-transferase activities
